MapMan bin: Nutrient uptake > nitrogen assimilation > glutamate deamination
Species: Dioscorea dumetorum
Database: MapMan bin assignment (PLAZA 5.0)
Identifier: 25.1.5
Parent bin: Nutrient uptake > nitrogen assimilation
Child terms with annotated genes: Nutrient uptake > nitrogen assimilation > glutamate deamination > glutamate dehydrogenase (4)

Nutrient uptake > nitrogen assimilation > glutamate deamination > glutamate dehydrogenase (4):
DDU353G0007 DDU613G0397 DDU102G0017 DDU102G0172
